One subsystem of EMBL GEMs Effusibacillus pohliae DSM 22757, a genome-scale metabolic model of Effusibacillus pohliae DSM 22757: 8 reactions and 7 genes.
The model file names no subsystems; reactions are grouped by the subsystem or pathway that their identifiers have in BiGG, VMH, KEGG or MetaCyc, so a group may be only a fragment of its pathway.

reaction | equation | compartment | EC | gene rule | PMID
Glucose 6-phosphate dehydrogenase | D-Glucose 6-phosphate + NADP+ <-> 6-phospho-D-glucono-1,5-lactone + H+ + NADPH | cytosol | 1.1.1.49 | WP_018130652.1 | -
Glucose 6 phosphate isomerase | D-Glucose 6-phosphate <-> Beta D glucose 6 phosphate | cytosol | 5.3.1.9 | WP_018133144.1 | -
Phosphogluconate dehydrogenase | 6-Phospho-D-gluconate + NADP+ -> CO2 + NADPH + D-Ribulose 5-phosphate | cytosol | 1.1.1.44 | WP_018132268.1 | -
Ribulose 5-phosphate 3-epimerase | D-Ribulose 5-phosphate <-> D-Xylulose 5-phosphate | cytosol | 5.1.3.1 | WP_018132910.1 | -
Transketolase | Alpha-D-Ribose 5-phosphate + D-Xylulose 5-phosphate <-> Glyceraldehyde 3-phosphate + Sedoheptulose 7-phosphate | cytosol | 2.2.1.1 | WP_018132041.1 | -
Transaldolase | Glyceraldehyde 3-phosphate + Sedoheptulose 7-phosphate <-> D-Erythrose 4-phosphate + D-Fructose 6-phosphate | cytosol | 2.2.1.2 | WP_018133018.1 | -
Transketolase | D-Erythrose 4-phosphate + D-Xylulose 5-phosphate <-> D-Fructose 6-phosphate + Glyceraldehyde 3-phosphate | cytosol | 2.2.1.1 | WP_018132041.1 | -
Ribose-5-phosphate isomerase | Alpha-D-Ribose 5-phosphate <-> D-Ribulose 5-phosphate | cytosol | 5.3.1.6 | WP_018132985.1 | -

Subsystem: Pentose phosphate pathway